Tetrahydrofolate interconversion in Pseudoxanthomonas spadix BD-a59

Class: One-carbon metabolism. Proteins placed by automatic annotation (unreviewed entries).

Member: glycine hydroxymethyltransferase (EC 2.1.2.1). Genes: glyA (DSC_02770, G7UW94)
  (6R)-5,10-methylene-5,6,7,8-tetrahydrofolate + glycine + H2O = (6S)-5,6,7,8-tetrahydrofolate + L-serine [RHEA:15481]
Member: methylenetetrahydrofolate reductase (NADH) (EC 1.5.1.54); methylenetetrahydrofolate reductase [NAD(P)H] (EC 1.5.1.20). Genes: DSC_04480 (G7UPC9)
  (6S)-5-methyl-5,6,7,8-tetrahydrofolate + NAD(+) = (6R)-5,10-methylene-5,6,7,8-tetrahydrofolate + NADH + H(+) [RHEA:19821]
Member: methenyltetrahydrofolate cyclohydrolase (EC 3.5.4.9); methylenetetrahydrofolate dehydrogenase (NADP(+)) (EC 1.5.1.5). Genes: folD (DSC_10260, G7UNS2)
  (6R)-5,10-methenyltetrahydrofolate + H2O = (6R)-10-formyltetrahydrofolate + H(+) [RHEA:23700]
  (6R)-5,10-methylene-5,6,7,8-tetrahydrofolate + NADP(+) = (6R)-5,10-methenyltetrahydrofolate + NADPH [RHEA:22812]
